# Amino acid metabolism > biosynthesis > glutamate family > glutamate-derived amino acids > proline > alternative pathway

Organism: Micromonas commoda
Source: MapMan bin assignment (PLAZA 5.0)

Amino acid metabolism > biosynthesis > glutamate family > glutamate-derived amino acids > proline > alternative pathway > pyrroline-2-carboxylate reductase (1):
- MCO10G161

Identifier: 4.1.1.1.4.2
Parent bin: Amino acid metabolism > biosynthesis > glutamate family > glutamate-derived amino acids > proline
Child terms with annotated genes: Amino acid metabolism > biosynthesis > glutamate family > glutamate-derived amino acids > proline > alternative pathway > pyrroline-2-carboxylate reductase (1)
